Caprolactam degradation - Streptomyces scabiei
KEGG pathway scb00930
Organism: Streptomyces scabiei (Prokaryotes > Bacteria > Actinomycetota > Streptomyces)
Projected from a reference pathway through KEGG orthologs, so not all of it need apply to this organism.
Class: Metabolism > Xenobiotics biodegradation and metabolism

[Reactions]
epsilon-Caprolactone => 6-Hydroxyhexanoic acid. epsilon-Caprolactone + H2O <=> 6-Hydroxyhexanoic acid (R03751, EC 3.1.1.83). Catalysed by epsilon-lactone hydrolase: SCAB_77011, SCAB_22761.
Adipate semialdehyde => Adipate. Adipate semialdehyde + NADP+ + H2O <=> Adipate + NADPH + H+ (R05099, EC 1.2.1.4). Catalysed by NADP-dependent aldehyde dehydrogenase: SCAB_70651.
5-Carboxy-2-pentenoyl-CoA => (3S)-3-Hydroxyadipyl-CoA. 5-Carboxy-2-pentenoyl-CoA + H2O <=> (3S)-3-Hydroxyadipyl-CoA (R06942, EC 4.2.1.17). Catalysed by enoyl-CoA hydratase: SCAB_27801; 3-hydroxyacyl-CoA dehydrogenase / enoyl-CoA hydratase / 3-hydroxybutyryl-CoA epimerase: fadB1 (SCAB_13351).
(3S)-3-Hydroxyadipyl-CoA => 3-Oxoadipyl-CoA. (3S)-3-Hydroxyadipyl-CoA + NAD+ <=> 3-Oxoadipyl-CoA + NADH + H+ (R06941, EC 1.1.1.35). Catalysed by 3-hydroxyacyl-CoA dehydrogenase / enoyl-CoA hydratase / 3-hydroxybutyryl-CoA epimerase: fadB1.
